A KEGG organism pathway
Organism: Proteus appendicitidis (Prokaryotes > Bacteria > Enterobacteria > Proteus)
Genes are placed on KEGG's reference pathway by orthology. The organism may not use every step.
Only part of this genome's gene assignments is listed here.

Reaction sequence 1 (genes listed for only part of it)
Step 1: L-Aspartate => 4-Phospho-L-aspartate. ATP + L-Aspartate <=> ADP + 4-Phospho-L-aspartate (R00480, EC 2.7.2.4). Catalysed by aspartate kinase: lysC (QQS39_16905); bifunctional aspartokinase / homoserine dehydrogenase 1: thrA (QQS39_03160).
Step 2: 4-Phospho-L-aspartate => L-Aspartate 4-semialdehyde. L-Aspartate 4-semialdehyde + Orthophosphate + NADP+ <=> 4-Phospho-L-aspartate + NADPH + H+ (R02291, EC 1.2.1.11). Catalysed by aspartate-semialdehyde dehydrogenase: asd (QQS39_00035).
Step 3: L-Aspartate 4-semialdehyde <=> L-Homoserine. L-Homoserine + NAD+ <=> L-Aspartate 4-semialdehyde + NADH + H+ (R01773, EC 1.1.1.3). Catalysed by bifunctional aspartokinase / homoserine dehydrogenase 1: thrA. Alternatively: L-Homoserine + NADP+ <=> L-Aspartate 4-semialdehyde + NADPH + H+ (R01775, EC 1.1.1.3). Catalysed by bifunctional aspartokinase / homoserine dehydrogenase 1: thrA.
Step 4: L-Homoserine <=> O-Succinyl-L-homoserine. Succinyl-CoA + L-Homoserine <=> CoA + O-Succinyl-L-homoserine (R01777, EC 2.3.1.46). Catalysed by homoserine O-succinyltransferase/O-acetyltransferase: metA (QQS39_16955).
Step 5: O-Succinyl-L-homoserine => L-Cystathionine. O-Succinyl-L-homoserine + L-Cysteine <=> L-Cystathionine + Succinate (R03260, EC 2.5.1.48). Catalysed by cystathionine gamma-synthase: metB (QQS39_00620).
Step 6: From the product of step 3: L-Homoserine => O-Phospho-L-homoserine. ATP + L-Homoserine <=> ADP + O-Phospho-L-homoserine (R01771, EC 2.7.1.39). Catalysed by homoserine kinase: thrB (QQS39_03165).
Step 7: O-Phospho-L-homoserine => L-Cystathionine. Reaction R13363.
Step 8: L-Cystathionine => L-Homocysteine. L-Cystathionine + H2O <=> L-Homocysteine + Ammonia + Pyruvate (R01286, EC 4.4.1.13). Catalysed by cysteine-S-conjugate beta-lyase: metC (QQS39_03340), metC (QQS39_05845).
Step 9: L-Homocysteine => L-Methionine. 5-Methyltetrahydrofolate + L-Homocysteine <=> Tetrahydrofolate + L-Methionine (R00946, EC 2.1.1.13). Catalysed by 5-methyltetrahydrofolate--homocysteine methyltransferase: metH (QQS39_16920). Alternatively: 5-Methyltetrahydropteroyltri-L-glutamate + L-Homocysteine <=> Tetrahydropteroyltri-L-glutamate + L-Methionine (R04405, EC 2.1.1.14). Catalysed by 5-methyltetrahydropteroyltriglutamate--homocysteine methyltransferase: metE (QQS39_02135).

Reaction sequence 2 (genes listed for only part of it)
Step 1: L-Methionine => S-Adenosyl-L-methionine. Orthophosphate + Diphosphate + S-Adenosyl-L-methionine <=> ATP + L-Methionine + H2O (R00177, EC 2.5.1.6). Catalysed by S-adenosylmethionine synthetase: metK (QQS39_13955).
Step 2: S-Adenosyl-L-methionine => S-Adenosyl-L-homocysteine. Reaction R10404.
Step 3: S-Adenosyl-L-homocysteine => S-Ribosyl-L-homocysteine. S-Adenosyl-L-homocysteine + H2O <=> S-Ribosyl-L-homocysteine + Adenine (R00194, EC 3.2.2.9). Catalysed by adenosylhomocysteine nucleosidase: mtnN (QQS39_04250).
Step 4: S-Ribosyl-L-homocysteine => L-Homocysteine. S-Ribosyl-L-homocysteine <=> (S)-4,5-Dihydroxypentane-2,3-dione + L-Homocysteine (R01291, EC 4.4.1.21). Catalysed by S-ribosylhomocysteine lyase: luxS (QQS39_04905).
Step 5: L-Homocysteine => L-Cystathionine. Reaction R10305.
Step 6: L-Cystathionine <=> L-Cysteine. Reaction R01001.

Further reactions
* 5'-Methylthioadenosine => 5-Methylthio-D-ribose. 5'-Methylthioadenosine + H2O <=> Adenine + 5-Methylthio-D-ribose (R01401, EC 3.2.2.9). Catalysed by adenosylhomocysteine nucleosidase: mtnN.
* 5'-Methylthioadenosine => S-Methyl-5-thio-D-ribose 1-phosphate. 5'-Methylthioadenosine + Orthophosphate <=> Adenine + S-Methyl-5-thio-D-ribose 1-phosphate (R01402, EC 2.4.2.28). Catalysed by purine-nucleoside/S-methyl-5'-thioadenosine phosphorylase / adenosine deaminase: yfiH (QQS39_04990).
* S-Adenosyl-L-methionine => S-Adenosyl-L-homocysteine. S-Adenosyl-L-methionine + DNA cytosine <=> S-Adenosyl-L-homocysteine + 5-Methylcytosine in DNA (R04858, EC 2.1.1.37). Catalysed by DNA (cytosine-5)-methyltransferase 1: QQS39_17450.
* O-Acetyl-L-serine + Hydrogen sulfide => L-Cysteine. O-Acetyl-L-serine + Hydrogen sulfide <=> L-Cysteine + Acetate (R00897, EC 2.5.1.47). Catalysed by cysteine synthase: cysK (QQS39_12880).
* L-Methionine => Methanethiol. L-Methionine + H2O <=> Methanethiol + Ammonia + 2-Oxobutanoate (R00654, EC 4.4.1.11). Catalysed by methionine-gamma-lyase: QQS39_14930.
* L-Homoserine => O-Acetyl-L-homoserine. Acetyl-CoA + L-Homoserine <=> CoA + O-Acetyl-L-homoserine (R01776, EC 2.3.1.31). Catalysed by homoserine O-succinyltransferase/O-acetyltransferase: metA.
* O-Acetyl-L-homoserine => L-Homocysteine. O-Acetyl-L-homoserine + Thiosulfate + Thioredoxin + H+ <=> L-Homocysteine + Sulfite + Thioredoxin disulfide + Acetate (R02026). Catalysed by cystathionine gamma-synthase: metB.
* O-Acetyl-L-homoserine => L-Cystathionine. O-Acetyl-L-homoserine + L-Cysteine <=> L-Cystathionine + Acetate (R03217, EC 2.5.1.48). Catalysed by cystathionine gamma-synthase: metB.
* O-Succinyl-L-homoserine => 2-Oxobutanoate. O-Succinyl-L-homoserine + H2O <=> 2-Oxobutanoate + Succinate + Ammonia (R00999, EC 2.5.1.48). Catalysed by cystathionine gamma-synthase: metB.
* 2-Oxobutanoate <=> (S)-2-Aminobutanoate. (S)-2-Aminobutanoate + 2-Oxoglutarate <=> 2-Oxobutanoate + L-Glutamate (R10991, EC 2.6.1.42). Catalysed by branched-chain amino acid aminotransferase: ilvE (QQS39_01100).
* (S)-2-Aminobutanoate => gamma-L-Glutamyl-L-2-aminobutyrate. ATP + L-Glutamate + (S)-2-Aminobutanoate <=> ADP + Orthophosphate + gamma-L-Glutamyl-L-2-aminobutyrate (R10993, EC 6.3.2.2). Catalysed by glutamate---cysteine ligase: gshA (QQS39_04900).
* O-Succinyl-L-homoserine => L-Homocysteine. O-Succinyl-L-homoserine + Hydrogen sulfide <=> L-Homocysteine + Succinate (R01288, EC 2.5.1.48). Catalysed by cystathionine gamma-synthase: metB.
* L-Cysteine <=> Pyruvate. L-Cysteine + H2O <=> Hydrogen sulfide + Pyruvate + Ammonia (R00782, EC 4.4.1.13). Catalysed by cysteine-S-conjugate beta-lyase: metC.
* Mercaptopyruvate => Pyruvate. Mercaptopyruvate + Thioredoxin <=> Hydrogen sulfide + Pyruvate + Thioredoxin disulfide (R03105, EC 2.8.1.2). Catalysed by thiosulfate/3-mercaptopyruvate sulfurtransferase: sseA (QQS39_05830).
* L-Cysteine <=> D-Cysteine (R00903, EC 5.1.1.10). Catalysed by amino-acid racemase: alr (QQS39_12550).
* L-Cystine => Thiocysteine. L-Cystine + H2O <=> Pyruvate + Ammonia + Thiocysteine (R02408, EC 4.4.1.13). Catalysed by cysteine-S-conjugate beta-lyase: metC.
* O-Phospho-L-serine <=> 3-Phosphonooxypyruvate. O-Phospho-L-serine + 2-Oxoglutarate <=> 3-Phosphonooxypyruvate + L-Glutamate (R04173, EC 2.6.1.52). Catalysed by phosphoserine aminotransferase: serC (QQS39_06295).
* 3-Phosphonooxypyruvate <=> 3-Phospho-D-glycerate. 3-Phospho-D-glycerate + NAD+ <=> 3-Phosphonooxypyruvate + NADH + H+ (R01513, EC 1.1.1.95). Catalysed by D-3-phosphoglycerate dehydrogenase / 2-oxoglutarate reductase: serA (QQS39_13680).
* O-Phospho-L-serine => L-Cysteine. O-Phospho-L-serine + Hydrogen sulfide <=> L-Cysteine + Orthophosphate (R07274, EC 2.5.1.47). Catalysed by cysteine synthase: cysK.
* O-Acetyl-L-serine => S-Sulfo-L-cysteine. O-Acetyl-L-serine + Thiosulfate <=> S-Sulfo-L-cysteine + Acetate (R03132, EC 2.5.1.144). Catalysed by S-sulfo-L-cysteine synthase (O-acetyl-L-serine-dependent): cysM (QQS39_12900).
* (2R)-3-Sulfolactate <=> 3-Sulfopyruvate. (2R)-3-Sulfolactate + NAD+ <=> 3-Sulfopyruvate + NADH + H+ (R07136, EC 1.1.1.37). Catalysed by malate dehydrogenase: mdh (QQS39_01590).

This pathway is Cysteine and methionine metabolism - Proteus appendicitidis.
KEGG pathway papp00270
Class: Metabolism > Amino acid metabolism

Modules complete in this genome
* Cysteine biosynthesis, serine => cysteine (M00021)
* Methionine biosynthesis, aspartate => homoserine => methionine (M00017)
